Organism: Candidatus Blochmanniella floridana. Proteins placed by automatic annotation (unreviewed entries).

Sub-pathway: L-threonine from L-aspartate
Step 1 of 5: aspartate kinase (EC 2.7.2.4); homoserine dehydrogenase (EC 1.1.1.3). Genes: thrA (Bfl111, Q7VQL7)
  L-aspartate + ATP = 4-phospho-L-aspartate + ADP [RHEA:23776]
  L-homoserine + NAD(+) = L-aspartate 4-semialdehyde + NADH + H(+) [RHEA:15757]
  L-homoserine + NADP(+) = L-aspartate 4-semialdehyde + NADPH + H(+) [RHEA:15761]
Step 2 of 5: aspartate-semialdehyde dehydrogenase (EC 1.2.1.11). Genes: asd (Bfl574, Q7VRN0)
  L-aspartate 4-semialdehyde + phosphate + NADP(+) = 4-phospho-L-aspartate + NADPH + H(+) [RHEA:24284]

Pathway: L-threonine biosynthesis (amino-acid biosynthesis) in Candidatus Blochmanniella floridana.
